One subsystem of EMBL GEMs Noviherbaspirillum autotrophicum TSA66, a genome-scale metabolic model of Noviherbaspirillum autotrophicum TSA66: 44 reactions and 29 genes.
The model file names no subsystems; reactions are grouped by the subsystem or pathway that their identifiers have in BiGG, VMH, KEGG or MetaCyc, so a group may be only a fragment of its pathway.

1. Arsenate reductase, EC 1.20.4.1
   Arsenate + 2 Reduced glutathione → Arsenite + Oxidized glutathione + H2O  (cytosol)
   Genes: WP_040039165.1

2. Calcium / sodium antiporter (1:1)
   Calcium [cytosol] + Sodium [periplasm] ⇌ Sodium [cytosol] + Calcium [periplasm]

3. Chloride transport out via proton antiport (2:1) (periplasm)
   H+ [cytosol] + 2 Chloride [periplasm] → 2 Chloride [cytosol] + H+ [periplasm]

4. FMNH2-dependent monooxygenase, EC 1.14.14.5
   Reduced FMN + Isethionic acid + O2 → FMN + Glycolaldehyde + H+ + H2O + Sulfite  (cytosol)
   Genes: WP_040039581.1

5. FMNH2-dependent monooxygenase (methanesulfonate), EC 1.14.14.5
   Reduced FMN + Methanesulfonate + O2 → Formaldehyde + FMN + H+ + H2O + Sulfite  (cytosol)
   Genes: WP_040039581.1

6. FMNH2-dependent monooxygenase (ethanesulfonate)
   Ethanesulfonate + Reduced FMN + O2 → Acetaldehyde + FMN + H+ + H2O + Sulfite  (cytosol)
   Genes: WP_040039581.1

7. FMNH2-dependent monooxygenase (butanesulfonate), EC 1.14.14.5
   Butanesulfonate + Reduced FMN + O2 → Butanal + FMN + H+ + H2O + Sulfite  (cytosol)
   Genes: WP_040039581.1

8. FMNH2-dependent monooxygenase (sulfoacetate)
   Reduced FMN + O2 + Sulfoacetate → FMN + Glyoxylate + H+ + H2O + Sulfite  (cytosol)
   Genes: WP_040039581.1

9. Iron (II) transport via ABC system (periplasm)
   ATP [cytosol] + H2O [cytosol] + Fe2+ [periplasm] → ADP [cytosol] + Fe2+ [cytosol] + H+ [cytosol] + Phosphate [cytosol]
   Genes: WP_040041339.1 or WP_052452437.1 or WP_084199843.1

10. Fe-enterobactin transport via ABC system (periplasm), EC 3.6.3.34
   ATP [cytosol] + H2O [cytosol] + Fe-enterobactin [periplasm] → ADP [cytosol] + Fe-enterobactin [cytosol] + H+ [cytosol] + Phosphate [cytosol]

11. Enterochelin Esterase (Fe containing)
   Fe-enterobactin + 3 H2O → 3 2,3-dihydroxybenzoylserine + Fe3+ + 3 H+  (cytosol)

12. Fe-enterobactin reduction (Fe(III)-unloading)
   FADH2 + 2 Fe-enterobactin → 2 Enterochelin + FAD + 2 Fe2+ + 2 H+  (cytosol)

13. Enterochelin transport (secretion periplasm)
   Enterochelin [periplasm] + H+ [periplasm] → H+ [cytosol] + Enterochelin [extracellular space]
   Genes: WP_040040539.1 or WP_040040888.1

14. Magnesium (+2) transport in via diffusion
   Magnesium [periplasm] → Magnesium [cytosol]
   Genes: WP_040039909.1

15. Magnesium (Mg+2) ABC transporter (ubtake, periplasm), EC 3.6.3.2
   ATP [cytosol] + H2O [cytosol] + Magnesium [periplasm] → ADP [cytosol] + H+ [cytosol] + Magnesium [cytosol] + Phosphate [cytosol]
   Genes: WP_040040315.1 or WP_040041427.1 or WP_052451968.1

16. Manganese (Mn+2) transport out via proton antiport (periplasm)
   Mn2+ [cytosol] + H+ [periplasm] → H+ [cytosol] + Mn2+ [periplasm]
   Genes: WP_040042745.1

17. Molybdate transport via ABC system (periplasm), EC 3.6.3.29
   ATP [cytosol] + H2O [cytosol] + Molybdate [periplasm] → ADP [cytosol] + H+ [cytosol] + Molybdate [cytosol] + Phosphate [cytosol]
   Genes: WP_040039575.1 and WP_040039576.1 and WP_040039577.1 and WP_040039583.1

18. Ammonia reversible transport (periplasm)
   Ammonium [periplasm] ⇌ Ammonium [cytosol]
   Genes: WP_040041669.1 (can also be spontaneous)

19. Nitrate transport in via nitrite antiport (periplasm)
   Nitrite [cytosol] + Nitrate [periplasm] → Nitrate [cytosol] + Nitrite [periplasm]
   Genes: WP_040040284.1

20. NO transport (diffusion)
   Nitric oxide [periplasm] ⇌ Nitric oxide [cytosol]
   Genes: none (spontaneous)

21. Phosphate reversible transport via symport (periplasm)
   H+ [periplasm] + Phosphate [periplasm] ⇌ H+ [cytosol] + Phosphate [cytosol]
   Genes: WP_040039647.1

22. Phosphate transport via ABC system (uptake, periplasm), EC 3.6.3.27
   ATP [cytosol] + H2O [cytosol] + Phosphate [periplasm] → ADP [cytosol] + H+ [cytosol] + 2 Phosphate [cytosol]
   Genes: WP_040040888.1 and WP_040040890.1 and WP_052452407.1 and WP_084199691.1

23. Salmochelin S4 Fe III transport via ABC system periplasm
   ATP [cytosol] + H2O [cytosol] + Salmochelin-S4-Fe-III [periplasm] → ADP [cytosol] + H+ [cytosol] + Phosphate [cytosol] + Salmochelin-S4-Fe-III [cytosol]

24. Salmochelin S4 Fe III reduction Fe III unloading
   FADH2 + 2 Salmochelin-S4-Fe-III → FAD + 2 Fe2+ + 2 H+ + 2 Salmochelin-S4  (cytosol)

25. Salmochelin S4 transport secretion periplasm
   H+ [periplasm] + Salmochelin-S4 [periplasm] → H+ [cytosol] + Salmochelin-S4 [extracellular space]

26. Sulfate transport in via proton symport (periplasm to cytoplasm)
   H+ [periplasm] + Sulfate [periplasm] → H+ [cytosol] + Sulfate [cytosol]
   Genes: WP_040041046.1

27. Sulfate transport via ABC system (periplasm), EC 3.6.3.25
   ATP [cytosol] + H2O [cytosol] + Sulfate [periplasm] → ADP [cytosol] + H+ [cytosol] + Phosphate [cytosol] + Sulfate [cytosol]
   Genes: WP_040039575.1 and WP_040039576.1 and WP_040039577.1 and WP_040039583.1

28. Thiosulfate transport via ABC system (periplasm), EC 3.6.3.25
   ATP [cytosol] + H2O [cytosol] + Thiosulfate [periplasm] → ADP [cytosol] + H+ [cytosol] + Phosphate [cytosol] + Thiosulfate [cytosol]
   Genes: WP_040039575.1 and WP_040039576.1 and WP_040039577.1 and WP_040039583.1

29. Zinc (Zn+2) ABC transporter, efflux (periplasm), EC 3.6.3.5
   ATP [cytosol] + H2O [cytosol] + Zinc [cytosol] → ADP [cytosol] + H+ [cytosol] + Phosphate [cytosol] + Zinc [periplasm]
   Genes: WP_040042582.1

30. Zinc (Zn+2) transport out via proton antiport (periplasm)
   Zinc [cytosol] + H+ [periplasm] → H+ [cytosol] + Zinc [periplasm]
   Genes: WP_040042745.1

31. Cadmium (Cd+2) ABC transporter (periplasm), EC 3.6.3.46
   ATP [cytosol] + Cadmium [cytosol] + H2O [cytosol] → ADP [cytosol] + H+ [cytosol] + Phosphate [cytosol] + Cadmium [periplasm]
   Genes: WP_040042582.1

32. Cadmium (+2) transport in via permease (no H+)
   Cadmium [periplasm] → Cadmium [cytosol]

33. Cadmium (Cd+2) transport out via proton antiport (periplasm)
   Cadmium [cytosol] + H+ [periplasm] → H+ [cytosol] + Cadmium [periplasm]
   Genes: WP_040042745.1

34. Cobalt (Co+2) ABC transporter (periplasm)
   ATP [cytosol] + Co2+ [cytosol] + H2O [cytosol] → ADP [cytosol] + H+ [cytosol] + Phosphate [cytosol] + Co2+ [periplasm]
   Genes: WP_040042582.1 or WP_052451970.1

35. Cobalt transport in via permease (no H+)
   Co2+ [periplasm] → Co2+ [cytosol]
   Genes: WP_040039909.1

36. Cobalt (Co+2) transport out via proton antiport (periplasm)
   Co2+ [cytosol] + H+ [periplasm] → H+ [cytosol] + Co2+ [periplasm]
   Genes: WP_040042745.1

37. Copper (Cu+2) ABC transporter (periplasm), EC 3.6.3.4
   ATP [cytosol] + Cu2+ [cytosol] + H2O [cytosol] → ADP [cytosol] + H+ [cytosol] + Phosphate [cytosol] + Cu2+ [periplasm]
   Genes: WP_040042582.1

38. Copper transport in via permease (no H+)
   Cu2+ [periplasm] → Cu2+ [cytosol]

39. Potassium transport in via proton symport (periplasm)
   H+ [periplasm] + Potassium [periplasm] → H+ [cytosol] + Potassium [cytosol]
   Genes: WP_040042307.1

40. Potassium transport out via proton antiport (periplasm)
   Potassium [cytosol] + H+ [periplasm] → H+ [cytosol] + Potassium [periplasm]
   Genes: WP_040038731.1 or WP_040038863.1 or WP_040039232.1

41. Nickle (Ni+2) ABC transporter (periplasm), EC 3.6.3.24
   ATP [cytosol] + H2O [cytosol] + Nickel [cytosol] → ADP [cytosol] + H+ [cytosol] + Phosphate [cytosol] + Nickel [periplasm]
   Genes: WP_040042582.1

42. Nickel (+2) transport in via permease (no H+)
   Nickel [periplasm] → Nickel [cytosol]
   Genes: WP_040039909.1

43. Nickle (Ni+2) transport out via proton antiport (periplasm)
   Nickel [cytosol] + H+ [periplasm] → H+ [cytosol] + Nickel [periplasm]
   Genes: WP_040042745.1

44. Nickel transport via ABC system (uptake, periplasm), EC 3.6.3.24
   ATP [cytosol] + H2O [cytosol] + Nickel [periplasm] → ADP [cytosol] + H+ [cytosol] + Nickel [cytosol] + Phosphate [cytosol]
   Genes: WP_052451968.1

Genes: WP_040039165.1, WP_040042582.1, WP_040042745.1, WP_052451970.1, WP_040039909.1, WP_040039581.1, WP_040041339.1, WP_052452437.1, WP_084199843.1, WP_040040539.1, WP_040040888.1, WP_040042307.1, WP_040038731.1, WP_040038863.1, WP_040039232.1, WP_040040315.1, WP_040041427.1, WP_052451968.1, WP_040039575.1, WP_040039576.1, WP_040039577.1, WP_040039583.1, WP_040041669.1, WP_040040284.1, WP_040039647.1, WP_040040890.1, WP_052452407.1, WP_084199691.1, WP_040041046.1

Subsystem: Inorganic Ion Transport and Metabolism